Protein sumoylation in Babesia bigemina

Class: Protein modification. Proteins placed by automatic annotation (unreviewed entries).

Other members. Genes: BBBOND_0402590 (A0A061DAR1)
